L-isoleucine biosynthesis in Sellimonas intestinalis

Class: Amino-acid biosynthesis. Proteins placed by automatic annotation (unreviewed entries).

Sub-pathway: 2-oxobutanoate from L-threonine
Step 1 of 1: threonine ammonia-lyase (EC 4.3.1.19). Genes: DW016_02580 (A0A3E3K6C3)
  L-threonine = 2-oxobutanoate + NH4(+) [RHEA:22108]

Sub-pathway: L-isoleucine from 2-oxobutanoate
Step 1 of 4: acetolactate synthase (EC 2.2.1.6). Genes: DW016_10665 (A0A3E3K117), ilvB (DW016_10660, A0A3E3K1A4), DW016_09430 (A0A3E3K253), ilvB (DW016_00465, A0A3E3K5C1)
  2 pyruvate + H(+) = (2S)-2-acetolactate + CO2 [RHEA:25249]
Step 2 of 4: ketol-acid reductoisomerase (NADP(+)) (EC 1.1.1.86); ketol-acid reductoisomerase [NAD(P)(+)] (EC 1.1.1.383). Genes: ilvC (DW016_09435, A0A3E3K1X0)
  (2R)-2,3-dihydroxy-3-methylbutanoate + NADP(+) = (2S)-2-acetolactate + NADPH + H(+) [RHEA:22068]
  (2R,3R)-2,3-dihydroxy-3-methylpentanoate + NADP(+) = (S)-2-ethyl-2-hydroxy-3-oxobutanoate + NADPH + H(+) [RHEA:13493]
Step 3 of 4: dihydroxy-acid dehydratase (EC 4.2.1.9). Genes: ilvD (DW016_00460, A0A3E3K502)
  (2R,3R)-2,3-dihydroxy-3-methylpentanoate = (S)-3-methyl-2-oxopentanoate + H2O [RHEA:27694]
  (2R)-2,3-dihydroxy-3-methylbutanoate = 3-methyl-2-oxobutanoate + H2O [RHEA:24809]
Step 4 of 4: branched-chain-amino-acid transaminase (EC 2.6.1.42). Genes: DW016_10670 (A0A3E3K1E9)
  L-isoleucine + 2-oxoglutarate = (S)-3-methyl-2-oxopentanoate + L-glutamate [RHEA:24801]
  L-leucine + 2-oxoglutarate = 4-methyl-2-oxopentanoate + L-glutamate [RHEA:18321]
  L-valine + 2-oxoglutarate = 3-methyl-2-oxobutanoate + L-glutamate [RHEA:24813]
